Organism: Pseudomonas karstica. Proteins placed by automatic annotation (unreviewed entries).

Sub-pathway: (S)-ureidoglycolate from allantoate (aminidohydrolase route)
Step 1 of 1: allantoicase (EC 3.5.3.4). Genes: alc (GIR22_10255, A0A7X2RR08)
  allantoate + H2O = (S)-ureidoglycolate + urea [RHEA:11016]

Not placed at a step:
Member: ureidoglycolate lyase (EC 4.3.2.3). Genes: allA (GIR22_10250, A0A7X2UYW1)
  (S)-ureidoglycolate = urea + glyoxylate [RHEA:11304]

Pathway: (S)-allantoin degradation (nitrogen metabolism) in Pseudomonas karstica.
